Organism: Propioniciclava flava. Proteins placed by automatic annotation (unreviewed entries).

Other members. Genes: efp (C1706_01830, A0A4V1Q7R6)

Pathway: polypeptide chain elongation (protein biosynthesis) in Propioniciclava flava.
